N(7)-methylguanine-tRNA biosynthesis in Leptolyngbya iicbica LK

Class: tRNA modification. Proteins placed by automatic annotation (unreviewed entries).

Member: tRNA (guanine(46)-N(7))-methyltransferase (EC 2.1.1.33). Genes: trmB (DYY88_01040, A0A4Q7EIP0)
  guanosine(46) in tRNA + S-adenosyl-L-methionine = N(7)-methylguanosine(46) in tRNA + S-adenosyl-L-homocysteine [RHEA:42708]
